Pathway: Folate biosynthesis - Myxocyprinus asiaticus (Chinese sucker)
KEGG pathway masi00790
Organism: Myxocyprinus asiaticus (Chinese sucker) (Eukaryotes > Animals > Fishes > Cypriniformes)
Projected from a reference pathway through KEGG orthologs, so not all of it need apply to this organism.
Class: Metabolism > Metabolism of cofactors and vitamins

Tetrahydrobiopterin biosynthesis, GTP => BH4 (module M00842, complete in this genome):
1) GTP => Formamidopyrimidine nucleoside triphosphate. GTP + H2O <=> Formamidopyrimidine nucleoside triphosphate (R00428, EC 3.5.4.16). Catalysed by GTP cyclohydrolase IA: gch1 (127411200), gch2 (127423426), 127427276, 127455446.
2) Formamidopyrimidine nucleoside triphosphate => 2,5-Diaminopyrimidine nucleoside triphosphate. Formamidopyrimidine nucleoside triphosphate + H2O <=> 2,5-Diaminopyrimidine nucleoside triphosphate + Formate (R05046, EC 3.5.4.16). Catalysed by GTP cyclohydrolase IA: gch1, gch2, 127427276, 127455446.
3) 2,5-Diaminopyrimidine nucleoside triphosphate <=> 2,5-Diamino-6-(5'-triphosphoryl-3',4'-trihydroxy-2'-oxopentyl)-amino-4-oxopyrimidine (R05048, EC 3.5.4.16). Catalysed by GTP cyclohydrolase IA: gch1, gch2, 127427276, 127455446.
4) 2,5-Diamino-6-(5'-triphosphoryl-3',4'-trihydroxy-2'-oxopentyl)-amino-4-oxopyrimidine => 7,8-Dihydroneopterin 3'-triphosphate. 7,8-Dihydroneopterin 3'-triphosphate + H2O <=> 2,5-Diamino-6-(5'-triphosphoryl-3',4'-trihydroxy-2'-oxopentyl)-amino-4-oxopyrimidine (R04639, EC 3.5.4.16). Catalysed by GTP cyclohydrolase IA: gch1, gch2, 127427276, 127455446.
5) 7,8-Dihydroneopterin 3'-triphosphate => 6-Pyruvoyltetrahydropterin. 7,8-Dihydroneopterin 3'-triphosphate <=> 6-Pyruvoyltetrahydropterin + Triphosphate (R04286, EC 4.2.3.12). Catalysed by 6-pyruvoyltetrahydropterin/6-carboxytetrahydropterin synthase: 127423146.
6) 6-Pyruvoyltetrahydropterin => Tetrahydrobiopterin. Tetrahydrobiopterin + 2 NADP+ <=> 6-Pyruvoyltetrahydropterin + 2 NADPH + 2 H+ (R08208, EC 1.1.1.153). Catalysed by sepiapterin reductase: sprb (127414581), 127423884, spra (127436122).

Molybdenum cofactor biosynthesis, GTP => molybdenum cofactor (module M00880, complete in this genome):
1) GTP => (8S)-3',8-Cyclo-7,8-dihydroguanosine 5'-triphosphate. GTP + S-Adenosyl-L-methionine + Reduced acceptor <=> (8S)-3',8-Cyclo-7,8-dihydroguanosine 5'-triphosphate + 5'-Deoxyadenosine + L-Methionine + Acceptor (R09394, EC 4.1.99.22). Catalysed by GTP 3',8-cyclase / cyclic pyranopterin monophosphate synthase: 127410942, 127454906.
2) (8S)-3',8-Cyclo-7,8-dihydroguanosine 5'-triphosphate => Precursor Z. (8S)-3',8-Cyclo-7,8-dihydroguanosine 5'-triphosphate + H2O <=> Precursor Z + Diphosphate (R11372, EC 4.6.1.17). Catalysed by GTP 3',8-cyclase / cyclic pyranopterin monophosphate synthase: 127410942, 127454906.
3) Precursor Z => Molybdopterin. Precursor Z + 2 Thiocarboxy-[sulfur-carrier protein] <=> Molybdopterin + 2 Sulfur-carrier protein (R09395, EC 2.8.1.12). Catalysed by molybdopterin synthase catalytic subunit: 127433493.
4) Molybdopterin => Adenylated molybdopterin. ATP + Molybdopterin <=> Diphosphate + Adenylated molybdopterin (R09726, EC 2.7.7.75). Catalysed by gephyrin: 127409621, 127411258, 127455152.
5) Adenylated molybdopterin => Molybdoenzyme molybdenum cofactor. Adenylated molybdopterin + Molybdate <=> Molybdoenzyme molybdenum cofactor + AMP + H2O (R09735, EC 2.10.1.1). Catalysed by gephyrin: 127409621, 127411258, 127455152.

Tetrahydrofolate biosynthesis, GTP => THF (module M00126, partly present):
1) GTP => Formamidopyrimidine nucleoside triphosphate. Reaction R00428 (gch1, gch2, 127427276, 127455446), as in step 1 of module M00842.
2) Formamidopyrimidine nucleoside triphosphate => 2,5-Diaminopyrimidine nucleoside triphosphate. Reaction R05046 (gch1, gch2, 127427276, 127455446), as in step 2 of module M00842.
3) 2,5-Diaminopyrimidine nucleoside triphosphate => 2,5-Diamino-6-(5'-triphosphoryl-3',4'-trihydroxy-2'-oxopentyl)-amino-4-oxopyrimidine. Reaction R05048 (gch1, gch2, 127427276, 127455446), as in step 3 of module M00842.
4) 2,5-Diamino-6-(5'-triphosphoryl-3',4'-trihydroxy-2'-oxopentyl)-amino-4-oxopyrimidine => 7,8-Dihydroneopterin 3'-triphosphate. Reaction R04639 (gch1, gch2, 127427276, 127455446), as in step 4 of module M00842.
5) 7,8-Dihydroneopterin 3'-triphosphate => Dihydroneopterin phosphate. Reaction R04638. No gene is listed for this step.
6) Dihydroneopterin phosphate => 7,8-Dihydroneopterin. Reaction R04621. No gene is listed for this step.
* Alternative to steps 5-6: 7,8-Dihydroneopterin 3'-triphosphate => 7,8-Dihydroneopterin. 7,8-Dihydroneopterin 3'-triphosphate + 3 H2O <=> 7,8-Dihydroneopterin + 3 Orthophosphate (R04620, EC 3.1.3.1). Catalysed by alkaline phosphatase: alpl (127426202), 127427591, alp3 (127429929), alpi.2 (127438231), alpi.1 (127438485).
7) 7,8-Dihydroneopterin => 6-(Hydroxymethyl)-7,8-dihydropterin. Reaction R03504. No gene is listed for this step.
8) 6-(Hydroxymethyl)-7,8-dihydropterin => 6-Hydroxymethyl-7,8-dihydropterin diphosphate. Reaction R03503. No gene is listed for this step.
9) From the product of step 7: 6-(Hydroxymethyl)-7,8-dihydropterin => Dihydropteroate. Reaction R03066. No gene is listed for this step.
10) From the product of step 8: 6-Hydroxymethyl-7,8-dihydropterin diphosphate => Dihydropteroate. Reaction R03067. No gene is listed for this step.
11) Dihydropteroate => Dihydrofolate. ATP + Dihydropteroate + L-Glutamate <=> ADP + Orthophosphate + Dihydrofolate (R02237, EC 6.3.2.17). Catalysed by folylpolyglutamate synthase: fpgs (127428465), 127430981.
12) Dihydrofolate <=> Tetrahydrofolate. Tetrahydrofolate + NAD+ <=> Dihydrofolate + NADH + H+ (R00936, EC 1.5.1.3). Catalysed by dihydrofolate reductase: zgc:153031 (127417383), dhfr (127419163). Alternatively: Tetrahydrofolate + NADP+ <=> Dihydrofolate + NADPH + H+ (R00939, EC 1.5.1.3). Catalysed by dihydrofolate reductase: zgc:153031, dhfr.

Further reactions:
* 7,8-Dihydroneopterin 3'-triphosphate => 6-Carboxy-5,6,7,8-tetrahydropterin. 7,8-Dihydroneopterin 3'-triphosphate + H2O <=> 6-Carboxy-5,6,7,8-tetrahydropterin + Acetaldehyde + Triphosphate (R09959, EC 4.1.2.50). Catalysed by 6-pyruvoyltetrahydropterin/6-carboxytetrahydropterin synthase: 127423146.
* Dihydrofolate <=> Folate. Dihydrofolate + NAD+ <=> Folate + NADH + H+ (R02235, EC 1.5.1.3). Catalysed by dihydrofolate reductase: zgc:153031, dhfr.
* Folate => Tetrahydrofolate. Tetrahydrofolate + 2 NAD+ <=> Folate + 2 NADH + 2 H+ (R00937, EC 1.5.1.3). Catalysed by dihydrofolate reductase: zgc:153031, dhfr.
* Tetrahydrofolate <=> THF-L-glutamate. ATP + Tetrahydrofolate + L-Glutamate <=> ADP + Orthophosphate + THF-L-glutamate (R00942, EC 6.3.2.17). Catalysed by folylpolyglutamate synthase: fpgs, 127430981.
* Folate => Tetrahydrofolate. Tetrahydrofolate + 2 NADP+ <=> Folate + 2 NADPH + 2 H+ (R00940, EC 1.5.1.3). Catalysed by dihydrofolate reductase: zgc:153031, dhfr.
* Dihydrofolate <=> Folate. Dihydrofolate + NADP+ <=> Folate + NADPH + H+ (R02236, EC 1.5.1.3). Catalysed by dihydrofolate reductase: zgc:153031, dhfr.
* 6-Pyruvoyltetrahydropterin => 6-Lactoyl-5,6,7,8-tetrahydropterin. 6-Lactoyl-5,6,7,8-tetrahydropterin + NADP+ <=> 6-Pyruvoyltetrahydropterin + NADPH + H+ (R04285, EC 1.1.1.184, 1.1.1.21). Catalysed by aldehyde reductase: 127434852, 127436921; carbonyl reductase 1: cbr1l (127430734), cbr1 (127443527), 127445316.
* 6-Lactoyl-5,6,7,8-tetrahydropterin => Tetrahydrobiopterin. Tetrahydrobiopterin + NADP+ <=> 6-Lactoyl-5,6,7,8-tetrahydropterin + NADPH + H+ (R01813, EC 1.1.1.153). Catalysed by sepiapterin reductase: sprb, 127423884, spra.
* Tetrahydrobiopterin => 4a-Hydroxytetrahydrobiopterin. L-Phenylalanine + Tetrahydrobiopterin + Oxygen <=> L-Tyrosine + 4a-Hydroxytetrahydrobiopterin (R07211, EC 1.14.16.1). Catalysed by phenylalanine-4-hydroxylase: 127436746.
* 4a-Hydroxytetrahydrobiopterin => Dihydrobiopterin. 4a-Hydroxytetrahydrobiopterin <=> Dihydrobiopterin + H2O (R04734, EC 4.2.1.96). Catalysed by 4a-hydroxytetrahydrobiopterin dehydratase: 127412399, 127414086, 127429169.
* Dihydrobiopterin <=> Tetrahydrobiopterin. Dihydrobiopterin + NADH + H+ <=> Tetrahydrobiopterin + NAD+ (R01793, EC 1.5.1.34). Catalysed by dihydropteridine reductase: 127413054, 127418335, qdprb.1 (127443653).
* Tetrahydrobiopterin => 4a-Hydroxytetrahydrobiopterin. L-Tyrosine + Tetrahydrobiopterin + Oxygen <=> 3,4-Dihydroxy-L-phenylalanine + 4a-Hydroxytetrahydrobiopterin (R07212, EC 1.14.16.2). Catalysed by tyrosine 3-monooxygenase: 127435640, 127436747, 127437842.
* Tetrahydrobiopterin => 4a-Hydroxytetrahydrobiopterin. L-Tryptophan + Tetrahydrobiopterin + Oxygen <=> 5-Hydroxy-L-tryptophan + 4a-Hydroxytetrahydrobiopterin (R07213, EC 1.14.16.4). Catalysed by tryptophan 5-monooxygenase: 127412238, tph2 (127416723), tph1a (127435820), 127437503, 127443973, 127456398.
* Dihydrobiopterin <=> Tetrahydrobiopterin. Dihydrobiopterin + NADPH + H+ <=> Tetrahydrobiopterin + NADP+ (R01794, EC 1.5.1.34). Catalysed by dihydropteridine reductase: 127413054, 127418335, qdprb.1.
* 7,8-Dihydrobiopterin => Tetrahydrobiopterin. Tetrahydrobiopterin + NADP+ <=> 7,8-Dihydrobiopterin + NADPH + H+ (R11765, EC 1.5.1.3). Catalysed by dihydrofolate reductase: zgc:153031, dhfr.
* Sepiapterin => 7,8-Dihydrobiopterin. 7,8-Dihydrobiopterin + NADP+ <=> Sepiapterin + NADPH + H+ (R02975, EC 1.1.1.153, 1.1.1.184). Catalysed by sepiapterin reductase: sprb, 127423884, spra; carbonyl reductase 1: cbr1l, cbr1, 127445316.
* 6-Pyruvoyltetrahydropterin => 6-(1'-Hydroxy-2'-oxopropyl)-tetrahydropterin. 6-(1'-Hydroxy-2'-oxopropyl)-tetrahydropterin + NADP+ <=> 6-Pyruvoyltetrahydropterin + NADPH + H+ (R11763, EC 1.1.1.153). Catalysed by sepiapterin reductase: sprb, 127423884, spra.
* 6-(1'-Hydroxy-2'-oxopropyl)-tetrahydropterin => Tetrahydrobiopterin. Tetrahydrobiopterin + NADP+ <=> 6-(1'-Hydroxy-2'-oxopropyl)-tetrahydropterin + NADPH + H+ (R11764, EC 1.1.1.21). Catalysed by aldehyde reductase: 127434852, 127436921.
* Molybdoenzyme molybdenum cofactor => Thio-molybdenum cofactor. Molybdoenzyme molybdenum cofactor + L-Cysteine + Reduced acceptor + H+ <=> Thio-molybdenum cofactor + L-Alanine + H2O + Acceptor (R11583, EC 2.8.1.9). Catalysed by molybdenum cofactor sulfurtransferase: mocos (127413835).
* THF-polyglutamate <=> THF-polyglutamate. ATP + THF-polyglutamate(n) + L-Glutamate <=> ADP + Orthophosphate + THF-polyglutamate(n+1) (R04241, EC 6.3.2.17). Catalysed by folylpolyglutamate synthase: fpgs, 127430981.
* THF-polyglutamate => Tetrahydrofolate. THF-polyglutamate + (n-1) H2O <=> Tetrahydrofolate + (n-1) L-Glutamate (R04242, EC 3.4.19.9). Catalysed by gamma-glutamyl hydrolase: gghl (127415483), ggh (127427803), zgc:171566 (127439213).

Modules complete in this genome:
* Tetrahydrobiopterin biosynthesis, GTP => BH4 (M00842)
* Molybdenum cofactor biosynthesis, GTP => molybdenum cofactor (M00880)
